Reactions with no subsystem in Porphyromonas asaccharolytica PR426713P I
Subsystem of AGORA2 Porphyromonas asaccharolytica PR426713P I, a genome-scale metabolic model of Porphyromonas asaccharolytica PR426713P I, version 2.01. It holds 1 reaction.

1. bio1
   0.0079397 10-Formyltetrahydrofolate + 0.0079397 2-Demethylmenaquinone 8 + 0.0079397 5-Methyltetrahydrofolate + 0.0079397 acyl carrier protein + 0.0018061 Peptidoglycan polymer (n subunits) + 0.0079397 Adenosylcobalamin + 0.26756 L-alanine + 0.0079397 S-Adenosyl-L-methionine + 0.1934 L-arginine + 0.14833 L-asparagine + 0.14833 L-aspartate + 41.2914 ATP + 0.0079397 calcium(2+) + 0.0079397 Chloride + 0.0085871 cardiolipin (tetraoctadecanoyl, n-C18:0) + 0.0085871 cardiolipin (14-methyl-hexadecanoyl, anteiso-C17) + 0.0085871 cardiolipin (15-methyl-hexadecanoyl, iso-C17) + 0.0079397 Coenzyme A + 0.0079397 Co2+ + 0.025039 core oligosaccharide lipid A + 0.026124 CTP + 0.0079397 Cu2+ + 0.056954 L-cysteine + 0.012818 dATP + 0.014054 dCTP + 0.014054 dGTP + DNA replication + 0.02504 dTDP-L-rhamnose + 0.012818 dTTP + 0.0079397 Flavin adenine dinucleotide oxidized + 0.0079397 Fe2+ + 0.0079397 Fe3+ + 0.261 L-glutamine + 0.261 L-glutamate + 0.40933 Glycine + 0.0079397 Reduced glutathione + 0.042403 GTP + 41.257 proton + 0.081948 L-histidine + 0.27043 L-isoleucine + 0.0079397 potassium + 0.02504 KDO(2)-lipid IV(A) with laurate + 0.34746 L-leucine + 0.3237 L-lysine + 0.1135 L-methionine + 0.0079397 magnesium + 0.0079397 Mn2+ + 0.0079397 Menaquinone 8 + 0.0079397 Nicotinamide adenine dinucleotide + 0.0079397 Nicotinamide adenine dinucleotide phosphate + 0.0085871 phosphatidylethanolamine (dioctadecanoyl, n-C18:0) + 0.0085871 Phosphatidylethanolamine (14-methyl-hexadecanoyl, anteiso-C17) + 0.0085871 Phosphatidylethanolamine (15-methyl-hexadecanoyl, iso-C17) + 0.0085871 Phosphatidylglycerol (dioctadecanoyl, n-C18:0) + 0.0085871 Phosphatidylglycerol (14-methyl-hexadecanoyl, anteiso-C17) + 0.0085871 Phosphatidylglycerol (15-methyl-hexadecanoyl, iso-C17) + 0.17619 L-phenylalanine + 0.0079397 Protoheme + 0.16103 L-proline + Protein biosynthesis + 0.0079397 Putrescine + 0.0079397 Pyridoxal 5-phosphate + 0.0079397 Ubiquinone-8 + 0.0079397 Riboflavin + RNA transcription + 0.21675 L-serine + 0.0079397 Siroheme + 0.0079397 sulfate + 0.0079397 Spermidine + 0.0079397 5,6,7,8-Tetrahydrofolate + 0.0079397 Thiamine diphosphate + 0.18684 L-threonine + 0.054496 L-tryptophan + 0.11104 L-tyrosine + 0.0018061 Undecaprenyl diphosphate + 0.028225 UTP + 0.30772 L-valine + 0.0079397 Zinc → 0.0072242 Peptidoglycan polymer (n-1 subunits) + 41.257 ADP + 0.0079397 apoprotein + Produced biomass + 0.0079397 Cobinamide + 0.0079397 5,6-Dimethylbenzimidazole + 45.354 Water + 41.2491 hydrogenphosphate + 0.18489 Diphosphate  (cytoplasm)